Biosynthesis of unsaturated fatty acids - Delftia sp. Cs1-4
KEGG pathway del01040
Organism: Delftia sp. Cs1-4 (Prokaryotes > Bacteria > Betaproteobacteria > Delftia)
Genes are placed on KEGG's reference pathway by orthology. The organism may not use every step.
Class: Metabolism > Lipid metabolism

Reactions
  Palmitoyl-CoA => Hexadecanoic acid. Palmitoyl-CoA + H2O <=> CoA + Hexadecanoic acid (R01274, EC 3.1.2.2, 3.1.2.-). Catalysed by acyl-CoA thioesterase I: DelCs14_2521, DelCs14_2767; acyl-CoA thioesterase: DelCs14_0736, DelCs14_5165.
  Stearoyl-CoA => Oleoyl-CoA. Stearoyl-CoA + 2 Ferrocytochrome b5 + Oxygen + 2 H+ <=> Oleoyl-CoA + 2 Ferricytochrome b5 + 2 H2O (R02222, EC 1.14.19.1). Catalysed by stearoyl-CoA desaturase (Delta-9 desaturase): DelCs14_1242.
  Palmitoyl-CoA => Palmitoleoyl-CoA. Palmitoyl-CoA + 2 Ferrocytochrome b5 + Oxygen + 2 H+ <=> Palmitoleoyl-CoA + 2 Ferricytochrome b5 + 2 H2O (R12173, EC 1.14.19.1). Catalysed by stearoyl-CoA desaturase (Delta-9 desaturase): DelCs14_1242.
